# Protein homeostasis > ubiquitin-proteasome system > ubiquitin-fold protein conjugation > ubiquitin conjugation (ubiquitylation) > ubiquitin-ligase E3 activities > U-Box E3 ligase activities

Organism: Glycine max
Source: MapMan bin assignment (PLAZA 5.0)

Protein homeostasis > ubiquitin-proteasome system > ubiquitin-fold protein conjugation > ubiquitin conjugation (ubiquitylation) > ubiquitin-ligase E3 activities > U-Box E3 ligase activities > group-II ligase (51):
- Glyma.04G140066
- LOC100775550 (U-box domain-containing protein 5)
- LOC100775869 (U-box domain-containing protein 40)
- LOC100776534 (U-box domain-containing protein 9)
- LOC100777031 (U-box domain-containing protein 9)
- LOC100777452 (U-box domain-containing protein 14)
- LOC100777715 (U-box domain-containing protein 4)
- LOC100782215 (U-box domain-containing protein 3)
- LOC100783271 (U-box domain-containing protein 7)
- LOC100783638 (U-box domain-containing protein 44)
- LOC100783749 (U-box domain-containing protein 17)
- LOC100784564 (U-box domain-containing protein 38)
- LOC100784832 (U-box domain-containing protein 16)
- LOC100787128 (U-box domain-containing protein 44)
- LOC100787869 (U-box domain-containing protein 19)
- LOC100789746 (U-box domain-containing protein 44)
- LOC100791453 (U-box domain-containing protein 44)
- LOC100791627 (U-box domain-containing protein 5)
- LOC100794099 (U-box domain-containing protein 45)
- LOC100794660 (U-box domain-containing protein 4)
- LOC100795816 (U-box domain-containing protein 19)
- LOC100797201 (U-box domain-containing protein 14)
- LOC100797462 (U-box domain-containing protein 17)
- LOC100797572 (U-box domain-containing protein 5)
- LOC100798675 (U-box domain-containing protein 40)
- LOC100798951 (U-box domain-containing protein 5)
- LOC100799969 (U-box domain-containing protein 44)
- LOC100800949 (U-box domain and armadillo/beta-catenin repeat-containing protein)
- LOC100804344 (U-box domain-containing protein 45)
- LOC100804684 (U-box domain-containing protein 3)
- LOC100805405 (U-box domain-containing protein 16)
- LOC100806132 (U-box domain-containing protein 9)
- LOC100806619 (U-box domain-containing protein 9)
- LOC100809408 (U-box domain-containing protein 9)
- LOC100810963 (U-box domain-containing protein 18)
- LOC100811123 (U-box domain-containing protein 11)
- LOC100811153 (U-box domain-containing protein 17)
- LOC100811250 (U-box domain-containing protein 4)
- LOC100812160 (U-box domain-containing protein 13)
- LOC100813786 (U-box domain-containing protein 4)
- LOC100814944 (U-box domain-containing protein 6)
- LOC100815075 (U-box domain-containing protein 38)
- LOC100815448 (U-box domain-containing protein 11)
- LOC100815575 (U-box domain-containing protein 13)
- LOC100815928 (U-box domain-containing protein 44)
- LOC100816935 (U-box domain-containing protein 44)
- LOC100817070 (U-box domain-containing protein 17)
- LOC100818273 (U-box domain-containing protein 43)
- LOC102659538 (U-box domain-containing protein 44)
- LOC102659945 (U-box domain-containing protein 44)
- LOC102664566 (U-box domain-containing protein 44)

Protein homeostasis > ubiquitin-proteasome system > ubiquitin-fold protein conjugation > ubiquitin conjugation (ubiquitylation) > ubiquitin-ligase E3 activities > U-Box E3 ligase activities > group-III ligase (34):
Glyma.12G095100 LOC100776107 LOC100778012 LOC100778547 LOC100778730 LOC100779827 LOC100781196 LOC100781741 LOC100785092 LOC100785598 LOC100786235 LOC100786877 LOC100787419 LOC100787426 LOC100790182 LOC100794340 LOC100795913 LOC100798446 LOC100799627 LOC100800966 LOC100801033 LOC100803878 LOC100808281 LOC100809123 LOC100809839
LOC100810176 LOC100811258 LOC100811293 LOC100811783 LOC100811969 LOC100816457 LOC100817623 LOC548086 PUB8

Protein homeostasis > ubiquitin-proteasome system > ubiquitin-fold protein conjugation > ubiquitin conjugation (ubiquitylation) > ubiquitin-ligase E3 activities > U-Box E3 ligase activities > bifunctional co-chaperone and E3 ubiquitin ligase (CHIP) (3):
LOC100796519, LOC100798587, LOC106796555

Identifier: 19.2.2.1.4.2
Parent bin: Protein homeostasis > ubiquitin-proteasome system > ubiquitin-fold protein conjugation > ubiquitin conjugation (ubiquitylation) > ubiquitin-ligase E3 activities
Child terms with annotated genes: Protein homeostasis > ubiquitin-proteasome system > ubiquitin-fold protein conjugation > ubiquitin conjugation (ubiquitylation) > ubiquitin-ligase E3 activities > U-Box E3 ligase activities > group-II ligase (51); Protein homeostasis > ubiquitin-proteasome system > ubiquitin-fold protein conjugation > ubiquitin conjugation (ubiquitylation) > ubiquitin-ligase E3 activities > U-Box E3 ligase activities > group-III ligase (34); Protein homeostasis > ubiquitin-proteasome system > ubiquitin-fold protein conjugation > ubiquitin conjugation (ubiquitylation) > ubiquitin-ligase E3 activities > U-Box E3 ligase activities > bifunctional co-chaperone and E3 ubiquitin ligase (CHIP) (3)
